AMP biosynthesis via de novo pathway in Altericroceibacterium indicum

Class: Purine metabolism. Proteins placed by automatic annotation (unreviewed entries).

Sub-pathway: AMP from IMP
Step 1 of 2: adenylosuccinate synthase (EC 6.3.4.4). Genes: purA (GRI39_00215, A0A845A412)
  IMP + L-aspartate + GTP = N(6)-(1,2-dicarboxyethyl)-AMP + GDP + phosphate + 2 H(+) [RHEA:15753]
Step 2 of 2: adenylosuccinate lyase (EC 4.3.2.2). Genes: GRI39_02300 (A0A845A5N9)
  (2S)-2-[5-amino-1-(5-phospho-beta-D-ribosyl)imidazole-4-carboxamido]succinate = 5-amino-1-(5-phospho-beta-D-ribosyl)imidazole-4-carboxamide + fumarate [RHEA:23920]
  N(6)-(1,2-dicarboxyethyl)-AMP = fumarate + AMP [RHEA:16853]
